Redox homeostasis > thiol-based redox regulation > methionine sulfoxide reductase activities
Brassica rapa, MapMan bin assignment (PLAZA 5.0)

Identifier: 10.4.4
Parent bin: Redox homeostasis > thiol-based redox regulation
Child terms with annotated genes: Redox homeostasis > thiol-based redox regulation > methionine sulfoxide reductase activities > methionine S-enantiomer sulfoxide reductase (MsrA) (10); Redox homeostasis > thiol-based redox regulation > methionine sulfoxide reductase activities > methionine R-enantiomer sulfoxide reductase (MsrB) (6)

Redox homeostasis > thiol-based redox regulation > methionine sulfoxide reductase activities > methionine S-enantiomer sulfoxide reductase (MsrA) (10):
- BraA03t09680Z
- BraA01t01593Z
- BraA03t09681Z
- BraA09t36813Z
- BraA03t09683Z
- BraA03t14646Z
- BraA10t44967Z
- BraA03t09682Z
- BraA03t09679Z
- BraA10t44968Z

Redox homeostasis > thiol-based redox regulation > methionine sulfoxide reductase activities > methionine R-enantiomer sulfoxide reductase (MsrB) (6):
- BraA03t12205Z
- BraA01t01260Z
- BraSC324t45964Z
- BraA09t38175Z
- BraA08t33524Z
- BraA03t14372Z
